One subsystem of Path2Models BMID000000142014, a genome-scale metabolic model of Caldicellulosiruptor obsidiansis (strain ATCC BAA-2073 / strain OB47): 2 reactions and 2 genes.
The model assigns no subsystems; reactions are grouped by the KEGG pathway of their KEGG reaction, so a group may be only a fragment of its pathway. Arrows are two-way because the pipeline did not curate directions.

reaction | equation | compartment | EC | gene rule | PMID
beta-D-Glucosyl-2-coumarinate glucohydrolase | H2O + cis-beta-D-glucosyl-2-hydroxycinnamate <-> cis-2-coumarate + D-glucopyranose | intracellular | 3.2.1.21 | COB47_0413 or COB47_2124 | -
R04999 | H2O + coumarin <-> H(+) + cis-2-coumarate | intracellular | - | - | -

Subsystem: Phenylpropanoid biosynthesis